FAD biosynthesis in Rodentibacter genomosp. 1

Class: Cofactor biosynthesis. Proteins placed by automatic annotation (unreviewed entries).

Sub-pathway: FAD from FMN
Step 1 of 1: FAD synthase (EC 2.7.7.2); riboflavin kinase (EC 2.7.1.26). Genes: BKK54_03765 (A0A1V3J8B8)
  FMN + ATP + H(+) = FAD + diphosphate [RHEA:17237]
  riboflavin + ATP = FMN + ADP + H(+) [RHEA:14357]
